MapMan bin: Coenzyme metabolism > phylloquinone biosynthesis
Species: Utricularia gibba
Database: MapMan bin assignment (PLAZA 5.0)
Identifier: 7.14
Parent bin: Coenzyme metabolism
Child terms with annotated genes: Coenzyme metabolism > phylloquinone biosynthesis > salvage phytyl-diphosphate biosynthesis (2); Coenzyme metabolism > phylloquinone biosynthesis > isochorismate synthase (ICS) (1); Coenzyme metabolism > phylloquinone biosynthesis > multifunctional phylloquinone biosynthesis protein (PHYLLO) (1); Coenzyme metabolism > phylloquinone biosynthesis > 2-succinylbenzoate:CoA ligase (MenE) (1); Coenzyme metabolism > phylloquinone biosynthesis > 1,4-dihydroxy-2-naphthoyl-CoA synthase (MenB/DHNS) (1); Coenzyme metabolism > phylloquinone biosynthesis > 1,4-dihydroxy-2-naphthoyl-CoA thioesterase (MenH/DHNAT) (2); Coenzyme metabolism > phylloquinone biosynthesis > 1,4-dihydroxy-2-naphtoate-phytyltransferase (MenA/ABC4) (1); Coenzyme metabolism > phylloquinone biosynthesis > 2-phytyl-1,4-naphthoquinone methyltransferase (MenG) (1)

Coenzyme metabolism > phylloquinone biosynthesis > salvage phytyl-diphosphate biosynthesis (2):
- unitig_37.g12557
- unitig_746.g26834

Coenzyme metabolism > phylloquinone biosynthesis > isochorismate synthase (ICS) (1):
unitig_750.g28498

Coenzyme metabolism > phylloquinone biosynthesis > multifunctional phylloquinone biosynthesis protein (PHYLLO) (1):
- unitig_699.g19901

Coenzyme metabolism > phylloquinone biosynthesis > 2-succinylbenzoate:CoA ligase (MenE) (1):
- unitig_21.g20626

Coenzyme metabolism > phylloquinone biosynthesis > 1,4-dihydroxy-2-naphthoyl-CoA synthase (MenB/DHNS) (1):
- unitig_22.g6431

Coenzyme metabolism > phylloquinone biosynthesis > 1,4-dihydroxy-2-naphthoyl-CoA thioesterase (MenH/DHNAT) (2):
unitig_37.g12921, unitig_46.g18198

Coenzyme metabolism > phylloquinone biosynthesis > 1,4-dihydroxy-2-naphtoate-phytyltransferase (MenA/ABC4) (1):
unitig_0.g609

Coenzyme metabolism > phylloquinone biosynthesis > 2-phytyl-1,4-naphthoquinone methyltransferase (MenG) (1):
- unitig_22.g5531
